A KEGG organism pathway
Organism: Cotesia typhae (Eukaryotes > Animals > Insects > Hymenoptera)
Genes are placed on KEGG's reference pathway by orthology. The organism may not use every step.
Only part of this genome's gene assignments is listed here.

## Reaction sequence 1
Step 1: AMP => IMP. AMP + H2O <=> IMP + Ammonia (R00181, EC 3.5.4.6). Catalysed by AMP deaminase: Ampdeam (141530661).
Step 2: IMP => Inosine. IMP + H2O <=> Inosine + Orthophosphate (R01126, EC 3.1.3.5). Catalysed by 5'-nucleotidase: Nt5b (141524281); 5'-nucleotidase: 141525873, 141525886.
Step 3: From the substrate of step 1: AMP => Adenosine. AMP + H2O <=> Adenosine + Orthophosphate (R00183, EC 3.1.3.5). Catalysed by 5'-nucleotidase: Nt5b; 5'-nucleotidase: 141525873, 141525886.
Step 4: Adenosine => Inosine. Adenosine + H2O <=> Inosine + Ammonia (R01560, EC 3.5.4.4). Catalysed by adenosine deaminase CECR1: 141526938, 141532259, 141536018.
Step 5: Inosine <=> Hypoxanthine. Inosine + Orthophosphate <=> Hypoxanthine + alpha-D-Ribose 1-phosphate (R01863, EC 2.4.2.1). Catalysed by purine-nucleoside phosphorylase: 141534691.
Step 6: Hypoxanthine => Xanthine. Hypoxanthine + NAD+ + H2O <=> Xanthine + NADH + H+ (R01768, EC 1.17.1.4). Catalysed by xanthine dehydrogenase/oxidase: 141524711, Ry (141537872). Alternatively: Hypoxanthine + Oxygen + H2O <=> Xanthine + Hydrogen peroxide (R01769, EC 1.17.3.2). Catalysed by xanthine dehydrogenase/oxidase: 141524711, Ry.
Step 7: Xanthine => Urate. Xanthine + NAD+ + H2O <=> Urate + NADH + H+ (R02103, EC 1.17.1.4). Catalysed by xanthine dehydrogenase/oxidase: 141524711, Ry. Alternatively: Xanthine + H2O + Oxygen <=> Urate + Hydrogen peroxide (R02107, EC 1.17.3.2). Catalysed by xanthine dehydrogenase/oxidase: 141524711, Ry.

## Reaction sequence 2
Step 1: IMP => Xanthosine 5'-phosphate. IMP + NAD+ + H2O <=> Xanthosine 5'-phosphate + NADH + H+ (R01130, EC 1.1.1.205). Catalysed by IMP dehydrogenase: Ras (141535177).
Step 2: Xanthosine 5'-phosphate => GMP. ATP + Xanthosine 5'-phosphate + Ammonia <=> AMP + Diphosphate + GMP (R01230, EC 6.3.5.2). Catalysed by GMP synthase (glutamine-hydrolysing): Bur (141530115). Alternatively: ATP + Xanthosine 5'-phosphate + L-Glutamine + H2O <=> AMP + Diphosphate + GMP + L-Glutamate (R01231, EC 6.3.5.2). Catalysed by GMP synthase (glutamine-hydrolysing): Bur.
Step 3: GMP <=> GDP. ATP + GMP <=> ADP + GDP (R00332, EC 2.7.4.8). Catalysed by guanylate kinase: 141534491.
Step 4: GDP <=> GTP. ATP + GDP <=> ADP + GTP (R00330, EC 2.7.4.6). Catalysed by nucleoside-diphosphate kinase: Awd (141528513), Nmdyn-d7 (141534695), 141537850.

## Reaction sequence 3
Step 1: GMP => Guanosine. GMP + H2O <=> Guanosine + Orthophosphate (R01227, EC 3.1.3.5). Catalysed by 5'-nucleotidase: Nt5b; 5'-nucleotidase: 141525873, 141525886.
Step 2: Guanosine <=> Guanine. Guanosine + Orthophosphate <=> Guanine + alpha-D-Ribose 1-phosphate (R02147, EC 2.4.2.1). Catalysed by purine-nucleoside phosphorylase: 141534691.
Step 3: Guanine => Xanthine. Guanine + H2O <=> Xanthine + Ammonia (R01676, EC 3.5.4.3). Catalysed by guanine deaminase: Dhpd (141527530).
Step 4: Xanthine => Urate. Reaction R02103 (141524711, Ry), as in step 7 of reaction sequence 1. Alternatively: Reaction R02107 (141524711, Ry), as in step 7 of reaction sequence 1.

## Reaction sequence 4
Step 1: ADP => dADP. dADP + Thioredoxin disulfide + H2O <=> Thioredoxin + ADP (R02017, EC 1.17.4.1). Catalysed by ribonucleoside-diphosphate reductase subunit M1: 141528695, 141532459; ribonucleoside-diphosphate reductase subunit M2: Rnrs (141524349).
Step 2: dADP <=> dATP. ATP + dADP <=> ADP + dATP (R01137, EC 2.7.4.6). Catalysed by nucleoside-diphosphate kinase: Awd, Nmdyn-d7, 141537850.
Step 3: New starting compound: GDP => dGDP. dGDP + Thioredoxin disulfide + H2O <=> GDP + Thioredoxin (R02019, EC 1.17.4.1). Catalysed by ribonucleoside-diphosphate reductase subunit M1: 141528695, 141532459; ribonucleoside-diphosphate reductase subunit M2: Rnrs.
Step 4: dGDP <=> dGTP. ATP + dGDP <=> ADP + dGTP (R01857, EC 2.7.4.6). Catalysed by nucleoside-diphosphate kinase: Awd, Nmdyn-d7, 141537850.
Step 5: New starting compound: CDP => dCDP. dCDP + Thioredoxin disulfide + H2O <=> Thioredoxin + CDP (R02024, EC 1.17.4.1). Catalysed by ribonucleoside-diphosphate reductase subunit M1: 141528695, 141532459; ribonucleoside-diphosphate reductase subunit M2: Rnrs.
Step 6: dCDP => dCTP. ATP + dCDP <=> ADP + dCTP (R02326, EC 2.7.4.6). Catalysed by nucleoside-diphosphate kinase: Awd, Nmdyn-d7, 141537850.
Step 7: New starting compound: UDP => dUDP. dUDP + Thioredoxin disulfide + H2O <=> Thioredoxin + UDP (R02018, EC 1.17.4.1). Catalysed by ribonucleoside-diphosphate reductase subunit M1: 141528695, 141532459; ribonucleoside-diphosphate reductase subunit M2: Rnrs.
Step 8: dUDP => dUTP. ATP + dUDP <=> ADP + dUTP (R02331, EC 2.7.4.6). Catalysed by nucleoside-diphosphate kinase: Awd, Nmdyn-d7, 141537850.

## Reaction sequence 5 (genes listed for only part of it)
Step 1: 5-Phospho-alpha-D-ribose 1-diphosphate + L-Glutamine => 5-Phosphoribosylamine. 5-Phosphoribosylamine + Diphosphate + L-Glutamate <=> L-Glutamine + 5-Phospho-alpha-D-ribose 1-diphosphate + H2O (R01072, EC 2.4.2.14). Catalysed by amidophosphoribosyltransferase: 141536497.
Step 2: 5-Phosphoribosylamine => 5'-Phosphoribosylglycinamide. ATP + 5-Phosphoribosylamine + Glycine <=> ADP + Orthophosphate + 5'-Phosphoribosylglycinamide (R04144, EC 6.3.4.13). Catalysed by phosphoribosylamine--glycine ligase / phosphoribosylglycinamide formyltransferase / phosphoribosylformylglycinamidine cyclo-ligase: Gart (141531686).
Step 3: 5'-Phosphoribosylglycinamide => 5'-Phosphoribosyl-N-formylglycinamide. 10-Formyltetrahydrofolate + 5'-Phosphoribosylglycinamide <=> Tetrahydrofolate + 5'-Phosphoribosyl-N-formylglycinamide (R04325, EC 2.1.2.2). Catalysed by phosphoribosylamine--glycine ligase / phosphoribosylglycinamide formyltransferase / phosphoribosylformylglycinamidine cyclo-ligase: Gart.
Step 4: 5'-Phosphoribosyl-N-formylglycinamide => 2-(Formamido)-N1-(5'-phosphoribosyl)acetamidine. ATP + 5'-Phosphoribosyl-N-formylglycinamide + L-Glutamine + H2O <=> ADP + Orthophosphate + 2-(Formamido)-N1-(5'-phosphoribosyl)acetamidine + L-Glutamate (R04463, EC 6.3.5.3). Catalysed by phosphoribosylformylglycinamidine synthase: Pfas (141525164).
Step 5: 2-(Formamido)-N1-(5'-phosphoribosyl)acetamidine => Aminoimidazole ribotide. ATP + 2-(Formamido)-N1-(5'-phosphoribosyl)acetamidine <=> ADP + Orthophosphate + Aminoimidazole ribotide (R04208, EC 6.3.3.1). Catalysed by phosphoribosylamine--glycine ligase / phosphoribosylglycinamide formyltransferase / phosphoribosylformylglycinamidine cyclo-ligase: Gart.
Step 6: Aminoimidazole ribotide => 5-Carboxyamino-1-(5-phospho-D-ribosyl)imidazole. Reaction R07404.
Step 7: 5-Carboxyamino-1-(5-phospho-D-ribosyl)imidazole <=> 1-(5-Phospho-D-ribosyl)-5-amino-4-imidazolecarboxylate. Reaction R07405.
- Alternative to steps 6-7: Aminoimidazole ribotide <=> 1-(5-Phospho-D-ribosyl)-5-amino-4-imidazolecarboxylate. 1-(5-Phospho-D-ribosyl)-5-amino-4-imidazolecarboxylate <=> Aminoimidazole ribotide + CO2 (R04209, EC 4.1.1.21). Catalysed by phosphoribosylaminoimidazole carboxylase / phosphoribosylaminoimidazole-succinocarboxamide synthase: Paics (141536499).
Step 8: 1-(5-Phospho-D-ribosyl)-5-amino-4-imidazolecarboxylate <=> 1-(5'-Phosphoribosyl)-5-amino-4-(N-succinocarboxamide)-imidazole. ATP + 1-(5-Phospho-D-ribosyl)-5-amino-4-imidazolecarboxylate + L-Aspartate <=> ADP + Orthophosphate + 1-(5'-Phosphoribosyl)-5-amino-4-(N-succinocarboxamide)-imidazole (R04591, EC 6.3.2.6). Catalysed by phosphoribosylaminoimidazole carboxylase / phosphoribosylaminoimidazole-succinocarboxamide synthase: Paics.
Step 9: 1-(5'-Phosphoribosyl)-5-amino-4-(N-succinocarboxamide)-imidazole <=> 1-(5'-Phosphoribosyl)-5-amino-4-imidazolecarboxamide. Reaction R04559.
Step 10: 1-(5'-Phosphoribosyl)-5-amino-4-imidazolecarboxamide => 1-(5'-Phosphoribosyl)-5-formamido-4-imidazolecarboxamide. 10-Formyltetrahydrofolate + 1-(5'-Phosphoribosyl)-5-amino-4-imidazolecarboxamide <=> Tetrahydrofolate + 1-(5'-Phosphoribosyl)-5-formamido-4-imidazolecarboxamide (R04560, EC 2.1.2.3). Catalysed by phosphoribosylaminoimidazolecarboxamide formyltransferase / IMP cyclohydrolase: 141538471.
Step 11: 1-(5'-Phosphoribosyl)-5-formamido-4-imidazolecarboxamide <=> IMP. IMP + H2O <=> 1-(5'-Phosphoribosyl)-5-formamido-4-imidazolecarboxamide (R01127, EC 3.5.4.10). Catalysed by phosphoribosylaminoimidazolecarboxamide formyltransferase / IMP cyclohydrolase: 141538471.

## Reaction sequence 6 (genes listed for only part of it)
Step 1: Xanthine => Urate. Reaction R02103 (141524711, Ry), as in step 7 of reaction sequence 1. Alternatively: Reaction R02107 (141524711, Ry), as in step 7 of reaction sequence 1.
Step 2: Urate => 5-Hydroxyisourate. Urate + Oxygen + H2O <=> 5-Hydroxyisourate + Hydrogen peroxide (R02106, EC 1.7.3.3). Catalysed by urate oxidase: 141529636.
Step 3: 5-Hydroxyisourate => 5-Hydroxy-2-oxo-4-ureido-2,5-dihydro-1H-imidazole-5-carboxylate. Reaction R06601.
Step 4: 5-Hydroxy-2-oxo-4-ureido-2,5-dihydro-1H-imidazole-5-carboxylate => (S)-Allantoin. 5-Hydroxy-2-oxo-4-ureido-2,5-dihydro-1H-imidazole-5-carboxylate <=> (S)-Allantoin + CO2 (R06604, EC 4.1.1.97). Catalysed by 2-oxo-4-hydroxy-4-carboxy-5-ureidoimidazoline decarboxylase: 141528459.
Step 5: (S)-Allantoin <=> Allantoate. (S)-Allantoin + H2O <=> Allantoate (R02425, EC 3.5.2.5). Catalysed by allantoinase: 141531850.
Step 6: Allantoate <=> Urea. Allantoate + H2O <=> (S)-Ureidoglycolate + Urea (R02422, EC 3.5.3.4). Catalysed by allantoicase: 141530591.

## Reaction sequence 7 (genes listed for only part of it)
Step 1: IMP => N6-(1,2-Dicarboxyethyl)-AMP. GTP + IMP + L-Aspartate <=> GDP + Orthophosphate + N6-(1,2-Dicarboxyethyl)-AMP (R01135, EC 6.3.4.4). Catalysed by adenylosuccinate synthase: Adss (141531406).
Step 2: N6-(1,2-Dicarboxyethyl)-AMP => AMP. Reaction R01083.
Step 3: AMP <=> ADP. ATP + AMP <=> 2 ADP (R00127, EC 2.7.4.3). Catalysed by adenylate kinase: Ak2 (141535348), Ak1 (141537774); adenylate kinase: Ak6 (141529998). Alternatively: Nucleoside triphosphate + AMP <=> NDP + ADP (R00333, EC 2.7.4.10). Catalysed by nucleoside-triphosphate--adenylate kinase: Ak3 (141536405).
Step 4: ADP <=> ATP. ATP + NDP <=> ADP + Nucleoside triphosphate (R00331, EC 2.7.4.6). Catalysed by nucleoside-diphosphate kinase: Awd, Nmdyn-d7, 141537850.

## Further reactions
- D-Ribose 5-phosphate => 5-Phospho-alpha-D-ribose 1-diphosphate. ATP + D-Ribose 5-phosphate <=> AMP + 5-Phospho-alpha-D-ribose 1-diphosphate (R01049, EC 2.7.6.1). Catalysed by ribose-phosphate pyrophosphokinase: Prps (141528997).
- 1-(5'-Phosphoribosyl)-5-amino-4-imidazolecarboxamide <=> 5-Amino-4-imidazolecarboxyamide. 1-(5'-Phosphoribosyl)-5-amino-4-imidazolecarboxamide + Diphosphate <=> 5-Amino-4-imidazolecarboxyamide + 5-Phospho-alpha-D-ribose 1-diphosphate (R04378, EC 2.4.2.7). Catalysed by adenine phosphoribosyltransferase: Aprt (141526613).
- Adenine <=> Deoxyadenosine. Deoxyadenosine + Orthophosphate <=> Adenine + 2-Deoxy-D-ribose 1-phosphate (R02557, EC 2.4.2.1). Catalysed by purine-nucleoside phosphorylase: 141534691.
- dAMP <=> dADP. ATP + dAMP <=> ADP + dADP (R01547, EC 2.7.4.3). Catalysed by adenylate kinase: Ak2, Ak1; adenylate kinase: Ak6.
- dAMP <=> Deoxyadenosine. dAMP + H2O <=> Deoxyadenosine + Orthophosphate (R02088, EC 3.1.3.5, 3.1.3.89). Catalysed by 5'-nucleotidase: Nt5b; 5'-deoxynucleotidase: 141538108; 5'-nucleotidase: 141525873, 141525886.
- Deoxyadenosine => Deoxyinosine. Deoxyadenosine + H2O <=> Deoxyinosine + Ammonia (R02556, EC 3.5.4.4). Catalysed by adenosine deaminase CECR1: 141526938, 141532259, 141536018.
- Deoxyinosine <=> Hypoxanthine. Deoxyinosine + Orthophosphate <=> Hypoxanthine + 2-Deoxy-D-ribose 1-phosphate (R02748, EC 2.4.2.1). Catalysed by purine-nucleoside phosphorylase: 141534691.
- Adenine => 8-Hydroxyadenine. Adenine + NAD+ + H2O <=> 8-Hydroxyadenine + NADH + H+ (R12987, EC 1.17.1.4). Catalysed by xanthine dehydrogenase/oxidase: 141524711, Ry.
- 8-Hydroxyadenine => 2,8-Dihydroxyadenine. 8-Hydroxyadenine + NAD+ + H2O <=> 2,8-Dihydroxyadenine + NADH + H+ (R12988, EC 1.17.1.4). Catalysed by xanthine dehydrogenase/oxidase: 141524711, Ry.
- 8-Hydroxyadenine => 2,8-Dihydroxyadenine. 8-Hydroxyadenine + H2O + Oxygen <=> 2,8-Dihydroxyadenine + Hydrogen peroxide (R12990, EC 1.17.3.2). Catalysed by xanthine dehydrogenase/oxidase: 141524711, Ry.
- Adenine => 8-Hydroxyadenine. Adenine + H2O + Oxygen <=> 8-Hydroxyadenine + Hydrogen peroxide (R12989, EC 1.17.3.2). Catalysed by xanthine dehydrogenase/oxidase: 141524711, Ry.
- AMP <=> Adenine. AMP + Diphosphate <=> Adenine + 5-Phospho-alpha-D-ribose 1-diphosphate (R00190, EC 2.4.2.7). Catalysed by adenine phosphoribosyltransferase: Aprt.
- Adenosine <=> AMP. ATP + Adenosine <=> ADP + AMP (R00185, EC 2.7.1.20). Catalysed by adenosine kinase: Adk2 (141526638), 141529910.
- Adenosine <=> Adenine. Adenosine + Orthophosphate <=> Adenine + alpha-D-Ribose 1-phosphate (R01561, EC 2.4.2.1). Catalysed by purine-nucleoside phosphorylase: 141534691.
- Xanthosine 5'-phosphate => Xanthosine. Xanthosine 5'-phosphate + H2O <=> Xanthosine + Orthophosphate (R02719, EC 3.1.3.5). Catalysed by 5'-nucleotidase: Nt5b; 5'-nucleotidase: 141525873, 141525886.
- Xanthosine <=> Xanthine. Xanthosine + Orthophosphate <=> Xanthine + alpha-D-Ribose 1-phosphate (R02297, EC 2.4.2.1). Catalysed by purine-nucleoside phosphorylase: 141534691.
- P1,P4-Bis(5'-adenosyl)tetraphosphate => ATP. P1,P4-Bis(5'-adenosyl)tetraphosphate + H2O <=> ATP + AMP (R00184, EC 3.6.1.17). Catalysed by bis(5'-nucleosidyl)-tetraphosphatase: Apf (141524799).
- ATP => ADP. ATP + H2O <=> ADP + Orthophosphate (R00086, EC 3.6.1.15). Catalysed by nucleoside-triphosphatase: 141531215.
- ATP => 3',5'-Cyclic AMP. ATP <=> 3',5'-Cyclic AMP + Diphosphate (R00089, EC 4.6.1.1). Catalysed by adenylate cyclase 2: Adcy2 (141535677); adenylate cyclase 3: Ac3 (141525641); adenylate cyclase 5: 141526060; adenylate cyclase 8: Adcy8 (141535019); adenylate cyclase 10: 141526651.
- 3',5'-Cyclic AMP => AMP. 3',5'-Cyclic AMP + H2O <=> AMP (R00191, EC 3.1.4.17, 3.1.4.53). Catalysed by cAMP-specific phosphodiesterase 4: Dnc (141534640); dual 3',5'-cyclic-AMP and -GMP phosphodiesterase 11: 141529443; calcium/calmodulin-dependent 3',5'-cyclic nucleotide phosphodiesterase: 141529316; cGMP-dependent 3',5'-cyclic phosphodiesterase: 141535527; high affinity cAMP-specific and IBMX-insensitive 3',5'-cyclic phosphodiesterase 8: Pde8 (141524830).
- GMP => IMP. IMP + Ammonia + NADP+ <=> GMP + NADPH + H+ (R01134, EC 1.7.1.7). Catalysed by GMP reductase: 141533546.
- GDP => GMP. GDP + H2O <=> GMP + Orthophosphate (R00328, EC 3.6.1.6). Catalysed by ectonucleoside triphosphate diphosphohydrolase 5/6: 141535748; soluble calcium-activated nucleotidase 1: 141527514.
- dGTP => dGMP. dGTP + H2O <=> dGMP + Diphosphate (R01855, EC 3.6.1.-). Catalysed by XTP/dITP diphosphohydrolase: 141535628.
- dGMP <=> Deoxyguanosine. dGMP + H2O <=> Deoxyguanosine + Orthophosphate (R01968, EC 3.1.3.5, 3.1.3.89). Catalysed by 5'-nucleotidase: Nt5b; 5'-deoxynucleotidase: 141538108; 5'-nucleotidase: 141525873, 141525886.
- dGMP <=> dGDP. ATP + dGMP <=> ADP + dGDP (R02090, EC 2.7.4.8). Catalysed by guanylate kinase: 141534491.
- dZMP => dZDP. dZMP + ATP <=> dZDP + ADP (R12852, EC 2.7.4.8). Catalysed by guanylate kinase: 141534491.
- dZDP => dZTP. dZDP + ATP <=> dZTP + ADP (R12853, EC 2.7.4.6). Catalysed by nucleoside-diphosphate kinase: Awd, Nmdyn-d7, 141537850.
- Deoxyguanosine <=> Guanine. Deoxyguanosine + Orthophosphate <=> Guanine + 2-Deoxy-D-ribose 1-phosphate (R01969, EC 2.4.2.1). Catalysed by purine-nucleoside phosphorylase: 141534691.
- Guanosine 3'-diphosphate 5'-triphosphate <=> Guanosine 3',5'-bis(diphosphate). Guanosine 3'-diphosphate 5'-triphosphate + H2O <=> Guanosine 3',5'-bis(diphosphate) + Orthophosphate (R03409, EC 3.6.1.11). Catalysed by exopolyphosphatase: 141529046.
- GTP => 3',5'-Cyclic GMP. GTP <=> 3',5'-Cyclic GMP + Diphosphate (R00434, EC 4.6.1.1, 4.6.1.2). Catalysed by guanylate cyclase, other: 141524356, Gyc88e (141528152), 141537696; adenylate cyclase 2: Adcy2; adenylate cyclase 3: Ac3; adenylate cyclase 5: 141526060; adenylate cyclase 8: Adcy8; adenylate cyclase 10: 141526651; guanylate cyclase soluble subunit alpha: Gycalpha99b (141528181); guanylate cyclase soluble subunit beta: Gycbeta100b (141528235); atrial natriuretic peptide receptor 1: 141535953, 141538487.
- 3',5'-Cyclic GMP => GMP. 3',5'-Cyclic GMP + H2O <=> GMP (R01234, EC 3.1.4.17, 3.1.4.35). Catalysed by dual 3',5'-cyclic-AMP and -GMP phosphodiesterase 11: 141529443; calcium/calmodulin-dependent 3',5'-cyclic nucleotide phosphodiesterase: 141529316; retinal rod rhodopsin-sensitive cGMP 3',5'-cyclic phosphodiesterase subunit delta: 141525295, 141532699; high affinity cGMP-specific 3',5'-cyclic phosphodiesterase 9: Pde9 (141526241); cGMP-dependent 3',5'-cyclic phosphodiesterase: 141535527.
- GTP => P1,P4-Bis(5'-guanosyl) tetraphosphate. P1,P4-Bis(5'-guanosyl) tetraphosphate + H2O <=> GTP + GMP (R01232, EC 3.6.1.17). Catalysed by bis(5'-nucleosidyl)-tetraphosphatase: Apf.
- IDP <=> ITP. ATP + IDP <=> ADP + ITP (R00722, EC 2.7.4.6). Catalysed by nucleoside-diphosphate kinase: Awd, Nmdyn-d7, 141537850.
- ITP => IMP. ITP + H2O <=> IMP + Diphosphate (R00720, EC 3.6.1.66). Catalysed by XTP/dITP diphosphohydrolase: 141535628.
- IDP => IMP. IDP + H2O <=> IMP + Orthophosphate (R00961, EC 3.6.1.6). Catalysed by ectonucleoside triphosphate diphosphohydrolase 5/6: 141535748; soluble calcium-activated nucleotidase 1: 141527514.
- ADP-ribose => D-Ribose 5-phosphate. ADP-ribose + H2O <=> AMP + D-Ribose 5-phosphate (R01054, EC 3.6.1.13). Catalysed by ADP-ribose diphosphatase: 141533803.
- alpha-D-Ribose 1-phosphate <=> D-Ribose 5-phosphate (R01057, EC 5.4.2.2, 5.4.2.7). Catalysed by phosphoglucomutase / phosphopentomutase: Pgm2a (141538373).
- P1,P4-Bis(5'-xanthosyl) tetraphosphate => XTP. P1,P4-Bis(5'-xanthosyl) tetraphosphate + H2O <=> XTP + Xanthosine 5'-phosphate (R02805, EC 3.6.1.17). Catalysed by bis(5'-nucleosidyl)-tetraphosphatase: Apf.
- XTP => Xanthosine 5'-phosphate. XTP + H2O <=> Xanthosine 5'-phosphate + Diphosphate (R02720, EC 3.6.1.66). Catalysed by XTP/dITP diphosphohydrolase: 141535628.
- dIDP <=> dITP. ATP + dIDP <=> ADP + dITP (R03530, EC 2.7.4.6). Catalysed by nucleoside-diphosphate kinase: Awd, Nmdyn-d7, 141537850.
- dITP => 2'-Deoxyinosine 5'-phosphate. dITP + H2O <=> 2'-Deoxyinosine 5'-phosphate + Diphosphate (R03531, EC 3.6.1.66). Catalysed by XTP/dITP diphosphohydrolase: 141535628.
- Sulfate => Adenylyl sulfate. ATP + Sulfate <=> Diphosphate + Adenylyl sulfate (R00529, EC 2.7.7.4). Catalysed by 3'-phosphoadenosine 5'-phosphosulfate synthase: Papss (141537770).
- Adenylyl sulfate => 3'-Phosphoadenylyl sulfate. ATP + Adenylyl sulfate <=> ADP + 3'-Phosphoadenylyl sulfate (R00509, EC 2.7.1.25). Catalysed by 3'-phosphoadenosine 5'-phosphosulfate synthase: Papss.

The pathway described above: Purine metabolism - Cotesia typhae
KEGG pathway ctyp00230
Class: Metabolism > Nucleotide metabolism

## Modules complete in this genome
- Guanine ribonucleotide biosynthesis, IMP => GDP,GTP (M00050)
- Deoxyribonucleotide biosynthesis, ADP/GDP/CDP/UDP => dATP/dGTP/dCTP/dUTP (M00053)
- PRPP biosynthesis, ribose-5P => PRPP (M00005)
- Guanine ribonucleotide degradation, GMP => Urate (M00959)
- Adenine ribonucleotide degradation, AMP => Urate (M00958)
